# Cell wall organisation > cutin and suberin > cutin polyester biosynthesis

Organism: Magnolia biondii
Source: MapMan bin assignment (PLAZA 5.0)

Cell wall organisation > cutin and suberin > cutin polyester biosynthesis > lysophospholipase (BDG) (3):
MBI04_g35565_MAGBIO, MBI04_g45413_MAGBIO, MBI12_g17746_MAGBIO

Identifier: 21.9.5
Parent bin: Cell wall organisation > cutin and suberin
Child terms with annotated genes: Cell wall organisation > cutin and suberin > cutin polyester biosynthesis > lysophospholipase (BDG) (3)
